One subsystem of Gut microbiome atlas model msp_1329, a genome-scale metabolic model of Veillonella tobetsuensis (metagenomic species pangenome msp_1329): 33 reactions.
The model file names no subsystems; reactions are grouped by the subsystem or pathway that their identifiers have in BiGG, VMH, KEGG or MetaCyc, so a group may be only a fragment of its pathway.

1. Acetyl-CoA:carbon-dioxide ligase (ADP-forming), EC 6.4.1.2
   ATP + Acetyl-CoA + H2CO3 <=> ADP + Phosphate + H+ + Malonyl-CoA  (cytosol)

2. malonyl-ACP:[acyl-carrier-protein] transferase, EC 2.3.1.0, 2.3.1.39, 2.3.1.85, 2.3.1.86
   Malonyl-CoA + ACP <=> CoA + Malonyl-acyl-carrierprotein-  (cytosol)

3. Octanoyl-[acyl-carrier protein]:malonyl-[acyl-carrier-protein], EC 2.3.1.41, 2.3.1.85, 2.3.1.86, 2.3.1.179, 2.3.1.180
   H+ + Octanoyl-ACP + Malonyl-acyl-carrierprotein- => CO2 + 3-oxodecanoyl-acp + ACP  (cytosol)

4. (3R)-3-Hydroxydecanoyl-[acyl-carrier-protein]:NADP+ oxidoreductase, EC 1.1.1.100, 2.3.1.85, 2.3.1.86
   NADPH + H+ + 3-oxodecanoyl-acp => NADP + (R)-3-Hydroxydecanoyl-[acyl-carrier protein]  (cytosol)

5. (3R)-3-Hydroxybutanoyl-[acyl-carrier-protein] hydro-lyase, EC 2.3.1.85, 2.3.1.86, 4.2.1.58, 4.2.1.60, 4.2.1.61
   (R)-3-Hydroxydecanoyl-[acyl-carrier protein] <=> H2O + (2E)-Decenoyl-[acp]  (cytosol)

6. Decanoyl-[acyl-carrier protein]:malonyl-CoA, EC 1.3.1.9, 2.3.1.86
   NADH + H+ + (2E)-Decenoyl-[acp] => NAD + Decanoyl-ACP  (cytosol)

7. Decanoyl-[acyl-carrier protein]:malonyl-[acyl-carrier-protein], EC 2.3.1.41, 2.3.1.85, 2.3.1.86, 2.3.1.179, 2.3.1.180
   H+ + Decanoyl-ACP + Malonyl-acyl-carrierprotein- => CO2 + 3-oxododecanoyl-acp + ACP  (cytosol)

8. (3R)-3-Hydroxydodecanoyl-[acyl-carrier-protein]:NADP+ oxidoreductase, EC 1.1.1.100, 2.3.1.85, 2.3.1.86
   NADPH + H+ + 3-oxododecanoyl-acp => NADP + D-3-Hydroxydodecanoyl-[acp]  (cytosol)

9. (3R)-3-Hydroxybutanoyl-[acyl-carrier-protein] hydro-lyase, EC 2.3.1.85, 2.3.1.86, 4.2.1.58, 4.2.1.60, 4.2.1.61
   D-3-Hydroxydodecanoyl-[acp] <=> H2O + (2E)-Dodecenoyl-[acp]  (cytosol)

10. Dodecanoyl-[acyl-carrier protein]:malonyl-CoA, EC 1.3.1.9, 2.3.1.86
   NADH + H+ + (2E)-Dodecenoyl-[acp] => NAD + Dodecanoyl-ACP  (cytosol)

11. dodecanoyl-[acyl-carrier-protein]:malonyl-[acyl-carrier-protein], EC 2.3.1.41, 2.3.1.85, 2.3.1.86, 2.3.1.179, 2.3.1.180
   H+ + Dodecanoyl-ACP + Malonyl-acyl-carrierprotein- => CO2 + 3-oxotetradecanoyl-acp + ACP  (cytosol)

12. (3R)-3-Hydroxytetradecanoyl-[acyl-carrier-protein]:NADP+, EC 1.1.1.100, 2.3.1.85, 2.3.1.86
   NADPH + H+ + 3-oxotetradecanoyl-acp => NADP + HMA  (cytosol)

13. (3R)-3-Hydroxypalmitoyl-[acyl-carrier-protein] hydro-lyase, EC 2.3.1.85, 2.3.1.86, 4.2.1.61
   HMA <=> H2O + (2E)-Tetradecenoyl-[acp]  (cytosol)

14. Tetradecanoyl-[acyl-carrier protein]:malonyl-CoA, EC 1.3.1.9, 2.3.1.86
   NADH + H+ + (2E)-Tetradecenoyl-[acp] => NAD + Myristoyl-ACP  (cytosol)

15. Tetradecanoyl-[acyl-carrier protein]:malonyl-[acyl-carrier-protein], EC 2.3.1.41, 2.3.1.85, 2.3.1.86, 2.3.1.179, 2.3.1.180
   H+ + Myristoyl-ACP + Malonyl-acyl-carrierprotein- => CO2 + 3-oxohexadecanoyl-acp + ACP  (cytosol)

16. (3R)-3-Hydroxypalmitoyl-[acyl-carrier-protein]:NADP+ oxidoreductase, EC 1.1.1.100, 2.3.1.85, 2.3.1.86
   NADPH + H+ + 3-oxohexadecanoyl-acp => NADP + R-3-hydroxypalmitoyl-acyl-carrierprotein-  (cytosol)

17. (3R)-3-Hydroxypalmitoyl-[acyl-carrier-protein] hydro-lyase, EC 2.3.1.85, 2.3.1.86, 4.2.1.61
   R-3-hydroxypalmitoyl-acyl-carrierprotein- <=> H2O + (2E)-Hexadecenoyl-[acp]  (cytosol)

18. Hexadecanoyl-[acyl-carrier protein]:malonyl-CoA, EC 1.3.1.9, 2.3.1.86
   NADH + H+ + (2E)-Hexadecenoyl-[acp] => NAD + hexadecanoyl-acp  (cytosol)

19. butyryl-[acyl-carrier protein]:malonyl-[acyl-carrier-protein], EC 2.3.1.41, 2.3.1.85, 2.3.1.86, 2.3.1.179, 2.3.1.180
   H+ + Butyryl-ACP + Malonyl-acyl-carrierprotein- => CO2 + 3-Oxohexanoyl-[acp] + ACP  (cytosol)

20. (3R)-3-Hydroxyhexanoyl-[acyl-carrier-protein]:NADP+ oxidoreductase, EC 1.1.1.100, 2.3.1.85, 2.3.1.86
   NADPH + H+ + 3-Oxohexanoyl-[acp] => NADP + D-3-Hydroxyhexanoyl-[acp]  (cytosol)

21. (3R)-3-Hydroxybutanoyl-[acyl-carrier-protein] hydro-lyase, EC 2.3.1.85, 2.3.1.86, 4.2.1.58
   D-3-Hydroxyhexanoyl-[acp] <=> H2O + (2E)-Hexenoyl-[acp]  (cytosol)

22. Hexanoyl-[acyl-carrier protein]:malonyl-CoA, EC 1.3.1.9, 2.3.1.86
   NADH + H+ + (2E)-Hexenoyl-[acp] => NAD + Hexanoyl-ACP  (cytosol)

23. hexanoyl-[acyl-carrier protein]:malonyl-[acyl-carrier-protein], EC 2.3.1.41, 2.3.1.85, 2.3.1.86, 2.3.1.179, 2.3.1.180
   H+ + Hexanoyl-ACP + Malonyl-acyl-carrierprotein- => CO2 + 3-oxooctanoyl-acp + ACP  (cytosol)

24. (3R)-3-Hydroxyoctanoyl-[acyl-carrier-protein]:NADP+ oxidoreductase, EC 1.1.1.100, 2.3.1.85, 2.3.1.86
   NADPH + H+ + 3-oxooctanoyl-acp => NADP + (R)-3-Hydroxyoctanoyl-[acyl-carrier protein]  (cytosol)

25. (3R)-3-Hydroxybutanoyl-[acyl-carrier-protein] hydro-lyase, EC 2.3.1.85, 2.3.1.86, 4.2.1.58, 4.2.1.59, 4.2.1.61
   (R)-3-Hydroxyoctanoyl-[acyl-carrier protein] <=> H2O + (2E)-Octenoyl-[acp]  (cytosol)

26. Octanoyl-[acyl-carrier protein]:malonyl-CoA, EC 1.3.1.9, 2.3.1.86
   NADH + H+ + (2E)-Octenoyl-[acp] => NAD + Octanoyl-ACP  (cytosol)

27. Acyl-[acyl-carrier-protein]:malonyl-[acyl-carrier-protein], EC 2.3.1.41, 2.3.1.85, 2.3.1.86, 2.3.1.179, 2.3.1.180
   H+ + Malonyl-acyl-carrierprotein- + Acetyl-ACP => CO2 + Acetoacetyl-ACP + ACP  (cytosol)

28. (3R)-3-Hydroxybutanoyl-[acyl-carrier protein]:NADP+ oxidoreductase, EC 1.1.1.100, 2.3.1.85, 2.3.1.86
   NADP + (R)-3-Hydroxybutanoyl-[acyl-carrier protein] <=> NADPH + H+ + Acetoacetyl-ACP  (cytosol)

29. (3R)-3-Hydroxybutanoyl-[acyl-carrier-protein] hydro-lyase, EC 4.2.1.58
   (R)-3-Hydroxybutanoyl-[acyl-carrier protein] <=> H2O + But-2-enoyl-[acyl-carrier protein]  (cytosol)

30. Butyryl-[acyl-carrier protein]:malonyl-CoA, EC 1.3.1.9, 2.3.1.86
   NADH + H+ + But-2-enoyl-[acyl-carrier protein] => NAD + Butyryl-ACP  (cytosol)

31. 3oxoacyl-acp reductase (c18:0), EC 1.1.1.100
   NADPH + H+ + 3-Oxostearoyl-[acp] => NADP + 3-Hydroxystearoyl-[acp]  (cytosol)

32. 3hydroxyacyl-acp dehydratase (c18:0), EC 4.2.1.-
   H2O + (2E)-Octadecenoyl-[acp] => 3-Hydroxystearoyl-[acp]  (cytosol)

33. rxn07579, EC 1.3.1.-
   NADH + H+ + (2E)-Octadecenoyl-[acp] => NAD + Stearoyl-[acyl-carrier protein]  (cytosol)

Subsystem: Fatty acid biosynthesis